# Rajab Interstitial Lung Disease with Brain Calcifications 1

Organism: Mus musculus
Source: Rat Genome Database disease ontology annotations
Evidence codes: ISO sequence orthology

Genes annotated directly (2):
- Dll1 (delta like canonical Notch ligand 1): ISO from ClinVar PMID:25741868
- Farsb (phenylalanyl-tRNA synthetase, beta subunit): ISO from OMIM; ISO from ClinVar PMID:25741868

Identifier: DOID:9006686
Synonyms: DEVELOPMENTAL DELAY, SMALL STATURE, MICROCEPHALY, AND BRAIN CALCIFICATIONS; FARSB-RELATED CONDITION; NEDBLLA; NEURODEVELOPMENTAL DISORDER WITH BRAIN, LIVER, AND LUNG ABNORMALITIES; RILDBC1
Parent terms: is a microcephaly; is a Rajab Interstitial Lung Disease with Brain Calcifications; is a Growth Disorders
